One subsystem of EMBL GEMs Leptospira santarosai serovar Shermani str LT 821, a genome-scale metabolic model of Leptospira santarosai serovar Shermani str LT 821: 3 reactions and 2 genes.
The model file names no subsystems; reactions are grouped by the subsystem or pathway that their identifiers have in BiGG, VMH, KEGG or MetaCyc, so a group may be only a fragment of its pathway.

- L-Homoserine + Nicotinamide adenine dinucleotide ⇌ L-Aspartate 4-semialdehyde + H+ + Nicotinamide adenine dinucleotide - reduced in the cytosol. HSDx (EC 1.1.1.3), encoded by WP_004458938.1.
- L-Allo-threonine → Acetaldehyde + Glycine in the cytosol. L-allo-Threonine Aldolase (EC 4.1.2.5), encoded by WP_004458400.1.
- L-Threonine → Acetaldehyde + Glycine in the cytosol. Threonine aldolase (EC 4.1.2.5), encoded by WP_004458400.1.

Genes: WP_004458938.1, WP_004458400.1

Subsystem: Glycine, serine, alanine, and threonine metabolism